Glycine biosynthesis in Pelosinus propionicus DSM 13327

Class: Amino-acid biosynthesis. Proteins placed by automatic annotation (unreviewed entries).

Sub-pathway: glycine from L-serine
Step 1 of 1: glycine hydroxymethyltransferase (EC 2.1.2.1). Genes: glyA (SAMN04490355_1002115, A0A1I4H2Y3), glyA (SAMN04490355_101188, A0A1I4JA25)
  (6R)-5,10-methylene-5,6,7,8-tetrahydrofolate + glycine + H2O = (6S)-5,6,7,8-tetrahydrofolate + L-serine [RHEA:15481]
